DTTP biosynthesis in Prevotella pectinovora

Class: Pyrimidine metabolism. Proteins placed by automatic annotation (unreviewed entries).

Member: thymidylate synthase (EC 2.1.1.45). Genes: thyA (ST44_10875, A0A0D0IRN4)
  dUMP + (6R)-5,10-methylene-5,6,7,8-tetrahydrofolate = 7,8-dihydrofolate + dTMP [RHEA:12104]
